A KEGG organism pathway
Organism: Chromobacterium vaccinii (Prokaryotes > Bacteria > Betaproteobacteria > Chromobacterium)
The steps and any description are KEGG's general ones. This genome's genes are matched to them by orthology.
Only part of this genome's gene assignments is listed here.

[Reactions]
5-Oxopentanoate <=> Glutarate. 5-Oxopentanoate + NAD+ + H2O <=> Glutarate + NADH + H+ (R02401, EC 1.2.1.20). Catalysed by succinate-semialdehyde dehydrogenase / glutarate-semialdehyde dehydrogenase: gabD (BKX93_10395).
Glutaryl-CoA => Crotonoyl-CoA. Glutaryl-CoA + Electron-transferring flavoprotein <=> Crotonoyl-CoA + Reduced electron-transferring flavoprotein + CO2 (R02488, EC 1.3.8.6). Catalysed by glutaryl-CoA dehydrogenase: BKX93_10350.
Acetoacetyl-CoA => Acetyl-CoA. 2 Acetyl-CoA <=> CoA + Acetoacetyl-CoA (R00238, EC 2.3.1.9). Catalysed by acetyl-CoA C-acetyltransferase: BKX93_00680, BKX93_04435.
[Dihydrolipoyllysine-residue succinyltransferase] S-glutaryldihydrolipoyllysine => Glutaryl-CoA. Glutaryl-CoA + Enzyme N6-(dihydrolipoyl)lysine <=> CoA + [Dihydrolipoyllysine-residue succinyltransferase] S-glutaryldihydrolipoyllysine (R02571, EC 2.3.1.61). Catalysed by 2-oxoglutarate dehydrogenase E2 component (dihydrolipoamide succinyltransferase): BKX93_18425.
Enzyme N6-(dihydrolipoyl)lysine => Enzyme N6-(lipoyl)lysine. Enzyme N6-(dihydrolipoyl)lysine + NAD+ <=> Enzyme N6-(lipoyl)lysine + NADH + H+ (R07618, EC 1.8.1.4). Catalysed by dihydrolipoyl dehydrogenase: BKX93_00415, BKX93_12745, BKX93_18435.
Cadaverine => 5-Aminopentanal. Cadaverine + 2-Oxoglutarate <=> 5-Aminopentanal + L-Glutamate (R12214, EC 2.6.1.82). Catalysed by putrescine aminotransferase: BKX93_08585.

Name of this pathway: Lysine degradation - Chromobacterium vaccinii
KEGG pathway cvc00310
Class: Metabolism > Amino acid metabolism
